Tetrahydrofolate interconversion in Circaetus pectoralis

Class: One-carbon metabolism. Proteins placed by automatic annotation (unreviewed entries).

Member: glycine hydroxymethyltransferase (EC 2.1.2.1). Genes: Shmt1 (CIRPEC_R12426, A0A7L3ZXU5)
  (6R)-5,10-methylene-5,6,7,8-tetrahydrofolate + glycine + H2O = (6S)-5,6,7,8-tetrahydrofolate + L-serine [RHEA:15481]
Member: methylenetetrahydrofolate reductase (NADPH) (EC 1.5.1.53); methylenetetrahydrofolate reductase [NAD(P)H] (EC 1.5.1.20). Genes: Mthfr (CIRPEC_R13858, A0A7L3ZLV7)
  (6S)-5-methyl-5,6,7,8-tetrahydrofolate + NADP(+) = (6R)-5,10-methylene-5,6,7,8-tetrahydrofolate + NADPH + H(+) [RHEA:19817]
Member: methenyltetrahydrofolate cyclohydrolase (EC 3.5.4.9); formate--tetrahydrofolate ligase (EC 6.3.4.3). Genes: Mthfd1 (CIRPEC_R02122, A0A7L3ZLP8)
  (6R)-5,10-methenyltetrahydrofolate + H2O = (6R)-10-formyltetrahydrofolate + H(+) [RHEA:23700]
  (6S)-5,6,7,8-tetrahydrofolate + formate + ATP = (6R)-10-formyltetrahydrofolate + ADP + phosphate [RHEA:20221]
Other members. Genes: Shmt2 (CIRPEC_R04122, A0A7L4AGI2)
